Riboflavin biosynthesis in Desulfovibrio piger

Class: Cofactor biosynthesis. Proteins placed by automatic annotation (unreviewed entries).

Sub-pathway: 2-hydroxy-3-oxobutyl phosphate from D-ribulose 5-phosphate
Step 1 of 1: 3,4-dihydroxy-2-butanone-4-phosphate synthase (EC 4.1.99.12). Genes: ribB (DESPIGER_1897, A0A1K1LJR6)
  D-ribulose 5-phosphate = (2S)-2-hydroxy-3-oxobutyl phosphate + formate + H(+) [RHEA:18457]
Step 1 of 1: 3,4-dihydroxy-2-butanone-4-phosphate synthase (EC 4.1.99.12); GTP cyclohydrolase II (EC 3.5.4.25). Genes: ribBA (DESPIGER_2274, A0A1K1LHC2)
  D-ribulose 5-phosphate = (2S)-2-hydroxy-3-oxobutyl phosphate + formate + H(+) [RHEA:18457]
  GTP + 4 H2O = 2,5-diamino-6-hydroxy-4-(5-phosphoribosylamino)-pyrimidine + formate + 2 phosphate + 3 H(+) [RHEA:23704]

Sub-pathway: 5-amino-6-(D-ribitylamino)uracil from GTP
Step 2 of 4: diaminohydroxyphosphoribosylaminopyrimidine deaminase (EC 3.5.4.26); 5-amino-6-(5-phosphoribosylamino)uracil reductase (EC 1.1.1.193). Genes: DESPIGER_1075 (A0A1K1LE23)
  2,5-diamino-6-hydroxy-4-(5-phosphoribosylamino)-pyrimidine + H2O + H(+) = 5-amino-6-(5-phospho-D-ribosylamino)uracil + NH4(+) [RHEA:21868]
  5-amino-6-(5-phospho-D-ribitylamino)uracil + NADP(+) = 5-amino-6-(5-phospho-D-ribosylamino)uracil + NADPH + H(+) [RHEA:17845]

Sub-pathway: riboflavin from 2-hydroxy-3-oxobutyl phosphate and 5-amino-6-(D-ribitylamino)uracil
Step 1 of 2: 6,7-dimethyl-8-ribityllumazine synthase (EC 2.5.1.78). Genes: ribH (DESPIGER_1077, A0A1K1LDY0)
  (2S)-2-hydroxy-3-oxobutyl phosphate + 5-amino-6-(D-ribitylamino)uracil = 6,7-dimethyl-8-(1-D-ribityl)lumazine + phosphate + 2 H2O + H(+) [RHEA:26152]
